EMBL GEMs Pararhodospirillum photometricum DSM 122: Cell Envelope Biosynthesis
Organism: Pararhodospirillum photometricum DSM 122
109 reactions and 44 genes.
The model file names no subsystems; reactions are grouped by the subsystem or pathway that their identifiers have in BiGG, VMH, KEGG or MetaCyc, so a group may be only a fragment of its pathway.

reaction | equation | compartment | EC | gene rule | PMID
3-oxoacyl-[acyl-carrier-protein] reductase (n-C4:0) | Acetoacetyl-ACP + H+ + Nicotinamide adenine dinucleotide phosphate - reduced ⇌ (3R)-3-Hydroxyacyl-[acyl-carrier protein] + Nicotinamide adenine dinucleotide phosphate | cytosol | 1.1.1.100 | WP_014414633.1 or WP_014414755.1 or WP_041795510.1 | -
3-hydroxyacyl-[acyl-carrier-protein] dehydratase (n-C4:0) | (3R)-3-Hydroxyacyl-[acyl-carrier protein] → But-2-enoyl-[acyl-carrier protein] + H2O | cytosol | 4.2.1.58 | WP_014413421.1 | -
Enoyl-[acyl-carrier-protein] reductase (NADH) (n-C4:0) | But-2-enoyl-[acyl-carrier protein] + H+ + Nicotinamide adenine dinucleotide - reduced → Butyryl-ACP (n-C4:0ACP) + Nicotinamide adenine dinucleotide | cytosol | 2.3.1.- | WP_014413486.1 or WP_041793617.1 | -
3-oxoacyl-[acyl-carrier-protein] synthase (n-C6:0) | Butyryl-ACP (n-C4:0ACP) + H+ + Malonyl-[acyl-carrier protein] → 3-Oxohexanoyl-[acyl-carrier protein] + Acyl carrier protein + CO2 | cytosol | 2.3.1.86 | WP_014414170.1 or WP_014414376.1 or WP_041795777.1 | -
3-oxoacyl-[acyl-carrier-protein] reductase (n-C6:0) | 3-Oxohexanoyl-[acyl-carrier protein] + H+ + Nicotinamide adenine dinucleotide phosphate - reduced ⇌ (R)-3-Hydroxyhexanoyl-[acyl-carrier protein] + Nicotinamide adenine dinucleotide phosphate | cytosol | 2.3.1.86 | WP_014414633.1 or WP_014414755.1 or WP_041795510.1 | -
3-hydroxyacyl-[acyl-carrier-protein] dehydratase (n-C6:0) | (R)-3-Hydroxyhexanoyl-[acyl-carrier protein] → H2O + Trans-Hex-2-enoyl-[acyl-carrier protein] | cytosol | 4.2.1.59 | WP_014413421.1 | -
Enoyl-[acyl-carrier-protein] reductase (NADH) (n-C6:0) | H+ + Nicotinamide adenine dinucleotide - reduced + Trans-Hex-2-enoyl-[acyl-carrier protein] → Hexanoyl-ACP (n-C6:0ACP) + Nicotinamide adenine dinucleotide | cytosol | 2.3.1.- | WP_014413486.1 or WP_041793617.1 | -
3-oxoacyl-[acyl-carrier-protein] synthase (n-C8:0) | H+ + Hexanoyl-ACP (n-C6:0ACP) + Malonyl-[acyl-carrier protein] → 3-Oxooctanoyl-[acyl-carrier protein] + Acyl carrier protein + CO2 | cytosol | 2.3.1.86 | WP_014414170.1 or WP_014414376.1 or WP_041795777.1 | -
3-oxoacyl-[acyl-carrier-protein] reductase (n-C8:0) | 3-Oxooctanoyl-[acyl-carrier protein] + H+ + Nicotinamide adenine dinucleotide phosphate - reduced ⇌ (R)-3-Hydroxyoctanoyl-[acyl-carrier protein] + Nicotinamide adenine dinucleotide phosphate | cytosol | 2.3.1.86 | WP_014414633.1 or WP_014414755.1 or WP_041795510.1 | -
3-hydroxyacyl-[acyl-carrier-protein] dehydratase (n-C8:0) | (R)-3-Hydroxyoctanoyl-[acyl-carrier protein] → H2O + Trans-Oct-2-enoyl-[acyl-carrier protein] | cytosol | 4.2.1.59 | WP_014413421.1 | -
Enoyl-[acyl-carrier-protein] reductase (NADH) (n-C8:0) | H+ + Nicotinamide adenine dinucleotide - reduced + Trans-Oct-2-enoyl-[acyl-carrier protein] → Nicotinamide adenine dinucleotide + Octanoyl-ACP (n-C8:0ACP) | cytosol | 2.3.1.- | WP_014413486.1 or WP_041793617.1 | -
3-oxoacyl-[acyl-carrier-protein] synthase (n-C10:0) | H+ + Malonyl-[acyl-carrier protein] + Octanoyl-ACP (n-C8:0ACP) → 3-Oxodecanoyl-[acyl-carrier protein] + Acyl carrier protein + CO2 | cytosol | 2.3.1.86 | WP_014414170.1 or WP_014414376.1 or WP_041795777.1 | -
3-oxoacyl-[acyl-carrier-protein] reductase (n-C10:0) | 3-Oxodecanoyl-[acyl-carrier protein] + H+ + Nicotinamide adenine dinucleotide phosphate - reduced ⇌ (R)-3-Hydroxydecanoyl-[acyl-carrier protein] + Nicotinamide adenine dinucleotide phosphate | cytosol | 2.3.1.86 | WP_014414633.1 or WP_014414755.1 or WP_041795510.1 | -
3-hydroxyacyl-[acyl-carrier-protein] dehydratase (n-C10:0) | (R)-3-Hydroxydecanoyl-[acyl-carrier protein] → H2O + Trans-Dec-2-enoyl-[acyl-carrier protein] | cytosol | 4.2.1.59 | WP_014413421.1 | -
Enoyl-[acyl-carrier-protein] reductase (NADH) (n-C10:0) | H+ + Nicotinamide adenine dinucleotide - reduced + Trans-Dec-2-enoyl-[acyl-carrier protein] → Decanoyl-ACP (n-C10:0ACP) + Nicotinamide adenine dinucleotide | cytosol | 2.3.1.- | WP_014413486.1 or WP_041793617.1 | -
3-oxoacyl-[acyl-carrier-protein] synthase (n-C12:0) | Decanoyl-ACP (n-C10:0ACP) + H+ + Malonyl-[acyl-carrier protein] → 3-Oxododecanoyl-[acyl-carrier protein] + Acyl carrier protein + CO2 | cytosol | 2.3.1.86 | WP_014414170.1 or WP_014414376.1 or WP_041795777.1 | -
3-oxoacyl-[acyl-carrier-protein] reductase (n-C12:0) | 3-Oxododecanoyl-[acyl-carrier protein] + H+ + Nicotinamide adenine dinucleotide phosphate - reduced ⇌ (R)-3-Hydroxydodecanoyl-[acyl-carrier protein] + Nicotinamide adenine dinucleotide phosphate | cytosol | 2.3.1.86 | WP_014414633.1 or WP_014414755.1 or WP_041795510.1 | -
3-hydroxyacyl-[acyl-carrier-protein] dehydratase (n-C12:0) | (R)-3-Hydroxydodecanoyl-[acyl-carrier protein] → H2O + Trans-Dodec-2-enoyl-[acyl-carrier protein] | cytosol | 4.2.1.59 | WP_014413421.1 | -
Enoyl-[acyl-carrier-protein] reductase (NADH) (n-C12:0) | H+ + Nicotinamide adenine dinucleotide - reduced + Trans-Dodec-2-enoyl-[acyl-carrier protein] → Dodecanoyl-ACP (n-C12:0ACP) + Nicotinamide adenine dinucleotide | cytosol | 2.3.1.- | WP_014413486.1 or WP_041793617.1 | -
3-oxoacyl-[acyl-carrier-protein] synthase (n-C14:0) | Dodecanoyl-ACP (n-C12:0ACP) + H+ + Malonyl-[acyl-carrier protein] → 3-Oxotetradecanoyl-[acyl-carrier protein] + Acyl carrier protein + CO2 | cytosol | 2.3.1.86 | WP_014414170.1 or WP_014414376.1 or WP_041795777.1 | -
3-oxoacyl-[acyl-carrier-protein] reductase (n-C14:0) | 3-Oxotetradecanoyl-[acyl-carrier protein] + H+ + Nicotinamide adenine dinucleotide phosphate - reduced ⇌ (R)-3-Hydroxytetradecanoyl-[acyl-carrier protein] + Nicotinamide adenine dinucleotide phosphate | cytosol | 2.3.1.86 | WP_014414633.1 or WP_014414755.1 or WP_041795510.1 | -
3-hydroxyacyl-[acyl-carrier-protein] dehydratase (n-C14:0) | (R)-3-Hydroxytetradecanoyl-[acyl-carrier protein] → H2O + Trans-Tetradec-2-enoyl-[acyl-carrier protein] | cytosol | 4.2.1.59 | WP_014413421.1 | -
Enoyl-[acyl-carrier-protein] reductase (NADH) (n-C14:0) | H+ + Nicotinamide adenine dinucleotide - reduced + Trans-Tetradec-2-enoyl-[acyl-carrier protein] → Myristoyl-ACP (n-C14:0ACP) + Nicotinamide adenine dinucleotide | cytosol | 2.3.1.- | WP_014413486.1 or WP_041793617.1 | -
3-oxoacyl-[acyl-carrier-protein] synthase (n-C16:0) | H+ + Malonyl-[acyl-carrier protein] + Myristoyl-ACP (n-C14:0ACP) → 3-Oxohexadecanoyl-[acyl-carrier protein] + Acyl carrier protein + CO2 | cytosol | 2.3.1.86 | WP_014414170.1 or WP_014414376.1 or WP_041795777.1 | -
3-oxoacyl-[acyl-carrier-protein] reductase (n-C16:0) | 3-Oxohexadecanoyl-[acyl-carrier protein] + H+ + Nicotinamide adenine dinucleotide phosphate - reduced ⇌ R-3-hydroxypalmitoyl-[acyl-carrier protein] + Nicotinamide adenine dinucleotide phosphate | cytosol | 2.3.1.86 | WP_014414633.1 or WP_014414755.1 or WP_041795510.1 | -
3-hydroxyacyl-[acyl-carrier-protein] dehydratase (n-C16:0) | R-3-hydroxypalmitoyl-[acyl-carrier protein] → H2O + Trans-Hexadec-2-enoyl-[acyl-carrier protein] | cytosol | 4.2.1.59 | WP_014413421.1 | -
Enoyl-[acyl-carrier-protein] reductase (NADH) (n-C16:0) | H+ + Nicotinamide adenine dinucleotide - reduced + Trans-Hexadec-2-enoyl-[acyl-carrier protein] → Nicotinamide adenine dinucleotide + Palmitoyl-ACP (n-C16:0ACP) | cytosol | 1.3.1.9 | WP_014413486.1 or WP_041793617.1 | -
3-oxoacyl-[acyl-carrier-protein] synthase (n-C18:0) | H+ + Malonyl-[acyl-carrier protein] + Palmitoyl-ACP (n-C16:0ACP) → 3-Oxooctadecanoyl-[acyl-carrier protein] + Acyl carrier protein + CO2 | cytosol | 2.3.1.41 | WP_014414170.1 or WP_014414376.1 or WP_041795777.1 | -
3-oxoacyl-[acyl-carrier-protein] reductase (n-C18:0) | 3-Oxooctadecanoyl-[acyl-carrier protein] + H+ + Nicotinamide adenine dinucleotide phosphate - reduced ⇌ (R)-3-Hydroxyoctadecanoyl-[acyl-carrier protein] + Nicotinamide adenine dinucleotide phosphate | cytosol | 1.1.1.100 | WP_014414633.1 or WP_014414755.1 or WP_041795510.1 | -
3-hydroxyacyl-[acyl-carrier-protein] dehydratase (n-C18:0) | (R)-3-Hydroxyoctadecanoyl-[acyl-carrier protein] → H2O + Trans-octadec-2-enoyl-[acyl-carrier protein] | cytosol | 4.2.1.61 | WP_014413421.1 | -
Enoyl-[acyl-carrier-protein] reductase (NADH) (n-C18:0) | H+ + Nicotinamide adenine dinucleotide - reduced + Trans-octadec-2-enoyl-[acyl-carrier protein] → Nicotinamide adenine dinucleotide + Octadecanoyl-ACP (n-C18:0ACP) | cytosol | 1.3.1.9 | WP_014413486.1 or WP_041793617.1 | -
Enoyl-[acyl-carrier-protein] reductase (NADPH) (n-C18:0) | H+ + Nicotinamide adenine dinucleotide phosphate - reduced + Trans-octadec-2-enoyl-[acyl-carrier protein] → Nicotinamide adenine dinucleotide phosphate + Octadecanoyl-ACP (n-C18:0ACP) | cytosol | 1.3.1.10 | WP_041793617.1 | -
Acyl-[acyl-carrier-protein] synthetase  (n-C18:0) | Acyl carrier protein + ATP + Octadecanoate (n-C18:0) → AMP + Octadecanoyl-ACP (n-C18:0ACP) + Diphosphate | cytosol | 6.2.1.20 | - | -
Acyl-[acyl-carrier-protein] synthetase  (n-C12:0) | Acyl carrier protein + ATP + Dodecanoate (n-C12:0) → AMP + Dodecanoyl-ACP (n-C12:0ACP) + Diphosphate | cytosol | 6.2.1. | - | -
Enoyl-[acyl-carrier-protein] reductase (NADPH) (n-C16:0) | H+ + Nicotinamide adenine dinucleotide phosphate - reduced + Trans-Hexadec-2-enoyl-[acyl-carrier protein] → Nicotinamide adenine dinucleotide phosphate + Palmitoyl-ACP (n-C16:0ACP) | cytosol | 1.3.1.10 | WP_041793617.1 | -
Enoyl-[acyl-carrier-protein] reductase (NADPH) (n-C14:0) | H+ + Nicotinamide adenine dinucleotide phosphate - reduced + Trans-Tetradec-2-enoyl-[acyl-carrier protein] → Myristoyl-ACP (n-C14:0ACP) + Nicotinamide adenine dinucleotide phosphate | cytosol | 2.3.1.86 | WP_041793617.1 | -
Enoyl-[acyl-carrier-protein] reductase (NADPH) (n-C12:0) | H+ + Nicotinamide adenine dinucleotide phosphate - reduced + Trans-Dodec-2-enoyl-[acyl-carrier protein] → Dodecanoyl-ACP (n-C12:0ACP) + Nicotinamide adenine dinucleotide phosphate | cytosol | 2.3.1.86 | WP_041793617.1 | -
Enoyl-[acyl-carrier-protein] reductase (NADPH) (n-C10:0) | H+ + Nicotinamide adenine dinucleotide phosphate - reduced + Trans-Dec-2-enoyl-[acyl-carrier protein] → Decanoyl-ACP (n-C10:0ACP) + Nicotinamide adenine dinucleotide phosphate | cytosol | 2.3.1.86 | WP_041793617.1 | -
Trans-2-decenoyl-ACP isomerase | Trans-Dec-2-enoyl-[acyl-carrier protein] ⇌ Cis-dec-3-enoyl-[acyl-carrier protein] (n-C10:1) | cytosol | - | WP_014413421.1 | -
3-oxoacyl-[acyl-carrier-protein] synthase (n-C12:1) | Cis-dec-3-enoyl-[acyl-carrier protein] (n-C10:1) + H+ + Malonyl-[acyl-carrier protein] → 3-oxo-cis-dodec-5-enoyl-[acyl-carrier protein] + Acyl carrier protein + CO2 | cytosol | 2.3.1.41 | WP_014414170.1 or WP_041795777.1 | -
3-oxoacyl-[acyl-carrier-protein] reductase (n-C12:1) | 3-oxo-cis-dodec-5-enoyl-[acyl-carrier protein] + H+ + Nicotinamide adenine dinucleotide phosphate - reduced → (R)-3-hydroxy-cis-dodec-5-enoyl-[acyl-carrier protein] + Nicotinamide adenine dinucleotide phosphate | cytosol | 1.1.1.100 | WP_014414633.1 or WP_014414755.1 or WP_041795510.1 | -
3-hydroxyacyl-[acyl-carrier-protein] dehydratase (n-C12:1) | (R)-3-hydroxy-cis-dodec-5-enoyl-[acyl-carrier protein] → H2O + Trans-3-cis-5-dodecenoyl-[acyl-carrier protein] | cytosol | 4.2.1.61 | WP_014413421.1 | -
Enoyl-[acyl-carrier-protein] reductase (NADH) (n-C12:1) | H+ + Nicotinamide adenine dinucleotide - reduced + Trans-3-cis-5-dodecenoyl-[acyl-carrier protein] → Cis-dodec-5-enoyl-[acyl-carrier protein] (n-C12:1) + Nicotinamide adenine dinucleotide | cytosol | 1.3.1.9 | WP_014413486.1 or WP_041793617.1 | -
3-oxoacyl-[acyl-carrier-protein] synthase (n-C14:1) | Cis-dodec-5-enoyl-[acyl-carrier protein] (n-C12:1) + H+ + Malonyl-[acyl-carrier protein] → 3-oxo-cis-myristol-7-eoyl-[acyl-carrier protein] + Acyl carrier protein + CO2 | cytosol | 2.3.1.41 | WP_014414170.1 or WP_041795777.1 | -
3-oxoacyl-[acyl-carrier-protein] reductase (n-C14:1) | 3-oxo-cis-myristol-7-eoyl-[acyl-carrier protein] + H+ + Nicotinamide adenine dinucleotide phosphate - reduced → (R)-3-hydroxy-cis-myristol-7-eoyl-[acyl-carrier protein] + Nicotinamide adenine dinucleotide phosphate | cytosol | 1.1.1.100 | WP_014414633.1 or WP_014414755.1 or WP_041795510.1 | -
3-hydroxyacyl-[acyl-carrier-protein] dehydratase (n-C14:1) | (R)-3-hydroxy-cis-myristol-7-eoyl-[acyl-carrier protein] → H2O + Trans-3-cis-7-myristoleoyl-[acyl-carrier protein] | cytosol | 4.2.1.61 | WP_014413421.1 | -
Enoyl-[acyl-carrier-protein] reductase (NADH) (n-C14:1) | H+ + Nicotinamide adenine dinucleotide - reduced + Trans-3-cis-7-myristoleoyl-[acyl-carrier protein] → Nicotinamide adenine dinucleotide + Cis-tetradec-7-enoyl-[acyl-carrier protein] (n-C14:1) | cytosol | 1.3.1.9 | WP_014413486.1 or WP_041793617.1 | -
3-oxoacyl-[acyl-carrier-protein] synthase (n-C16:1) | H+ + Malonyl-[acyl-carrier protein] + Cis-tetradec-7-enoyl-[acyl-carrier protein] (n-C14:1) → 3-oxo-cis-palm-9-eoyl-[acyl-carrier protein] + Acyl carrier protein + CO2 | cytosol | 2.3.1.41 | WP_014414170.1 or WP_041795777.1 | -
3-oxoacyl-[acyl-carrier-protein] reductase (n-C16:1) | 3-oxo-cis-palm-9-eoyl-[acyl-carrier protein] + H+ + Nicotinamide adenine dinucleotide phosphate - reduced → (R)-3-hydroxy-cis-palm-9-eoyl-[acyl-carrier protein] + Nicotinamide adenine dinucleotide phosphate | cytosol | 1.1.1.100 | WP_014414633.1 or WP_014414755.1 or WP_041795510.1 | -
3-hydroxyacyl-[acyl-carrier-protein] dehydratase (n-C16:1) | (R)-3-hydroxy-cis-palm-9-eoyl-[acyl-carrier protein] → H2O + Trans-3-cis-9-palmitoleoyl-[acyl-carrier protein] | cytosol | 4.2.1.61 | WP_014413421.1 | -
Enoyl-[acyl-carrier-protein] reductase (NADH) (n-C16:1) | H+ + Nicotinamide adenine dinucleotide - reduced + Trans-3-cis-9-palmitoleoyl-[acyl-carrier protein] → Cis-hexadec-9-enoyl-[acyl-carrier protein] (n-C16:1) + Nicotinamide adenine dinucleotide | cytosol | 1.3.1.9 | WP_014413486.1 or WP_041793617.1 | -
3-oxoacyl-[acyl-carrier-protein] synthase (n-C18:1) | H+ + Cis-hexadec-9-enoyl-[acyl-carrier protein] (n-C16:1) + Malonyl-[acyl-carrier protein] → 3-oxo-cis-vacc-11-enoyl-[acyl-carrier protein] + Acyl carrier protein + CO2 | cytosol | 2.3.1.179 | WP_014414170.1 or WP_014414376.1 or WP_041795777.1 | -
3-oxoacyl-[acyl-carrier-protein] reductase (n-C18:1) | 3-oxo-cis-vacc-11-enoyl-[acyl-carrier protein] + H+ + Nicotinamide adenine dinucleotide phosphate - reduced → (R)-3-hydroxy-cis-vacc-11-enoyl-[acyl-carrier protein] + Nicotinamide adenine dinucleotide phosphate | cytosol | 1.1.1.100 | WP_014414633.1 or WP_014414755.1 or WP_041795510.1 | -
3-hydroxyacyl-[acyl-carrier-protein] dehydratase (n-C18:1) | (R)-3-hydroxy-cis-vacc-11-enoyl-[acyl-carrier protein] → H2O + Trans-3-cis-11-vacceoyl-[acyl-carrier protein] | cytosol | 4.2.1.61 | WP_014413421.1 | -
Enoyl-[acyl-carrier-protein] reductase (NADH) (n-C18:1) | H+ + Nicotinamide adenine dinucleotide - reduced + Trans-3-cis-11-vacceoyl-[acyl-carrier protein] → Nicotinamide adenine dinucleotide + Cis-octadec-11-enoyl-[acyl-carrier protein] (n-C18:1) | cytosol | 1.3.1.9 | WP_014413486.1 or WP_041793617.1 | -
Enoyl-[acyl-carrier-protein] reductase (NADPH) (n-C18:1) | H+ + Nicotinamide adenine dinucleotide phosphate - reduced + Trans-3-cis-11-vacceoyl-[acyl-carrier protein] → Nicotinamide adenine dinucleotide phosphate + Cis-octadec-11-enoyl-[acyl-carrier protein] (n-C18:1) | cytosol | 1.3.1.10 | WP_041793617.1 | -
Enoyl-[acyl-carrier-protein] reductase (NADPH) (n-C16:1) | H+ + Nicotinamide adenine dinucleotide phosphate - reduced + Trans-3-cis-9-palmitoleoyl-[acyl-carrier protein] → Cis-hexadec-9-enoyl-[acyl-carrier protein] (n-C16:1) + Nicotinamide adenine dinucleotide phosphate | cytosol | 1.3.1.10 | WP_041793617.1 | -
Enoyl-[acyl-carrier-protein] reductase (NADPH) (n-C14:1) | H+ + Nicotinamide adenine dinucleotide phosphate - reduced + Trans-3-cis-7-myristoleoyl-[acyl-carrier protein] → Nicotinamide adenine dinucleotide phosphate + Cis-tetradec-7-enoyl-[acyl-carrier protein] (n-C14:1) | cytosol | 1.3.1.10 | WP_041793617.1 | -
Enoyl-[acyl-carrier-protein] reductase (NADPH) (n-C12:1) | H+ + Nicotinamide adenine dinucleotide phosphate - reduced + Trans-3-cis-5-dodecenoyl-[acyl-carrier protein] → Cis-dodec-5-enoyl-[acyl-carrier protein] (n-C12:1) + Nicotinamide adenine dinucleotide phosphate | cytosol | 1.3.1.10 | WP_041793617.1 | -
Enoyl-[acyl-carrier-protein] reductase (NADPH) (n-C8:0) | H+ + Nicotinamide adenine dinucleotide phosphate - reduced + Trans-Oct-2-enoyl-[acyl-carrier protein] → Nicotinamide adenine dinucleotide phosphate + Octanoyl-ACP (n-C8:0ACP) | cytosol | 2.3.1.86 | WP_041793617.1 | -
Enoyl-[acyl-carrier-protein] reductase (NADPH) (n-C6:0) | H+ + Nicotinamide adenine dinucleotide phosphate - reduced + Trans-Hex-2-enoyl-[acyl-carrier protein] → Hexanoyl-ACP (n-C6:0ACP) + Nicotinamide adenine dinucleotide phosphate | cytosol | 2.3.1.86 | WP_041793617.1 | -
Enoyl-[acyl-carrier-protein] reductase (NADPH) (n-C4:0) | But-2-enoyl-[acyl-carrier protein] + H+ + Nicotinamide adenine dinucleotide phosphate - reduced → Butyryl-ACP (n-C4:0ACP) + Nicotinamide adenine dinucleotide phosphate | cytosol | 2.3.1.86 | WP_041793617.1 | -
D-alanine-D-alanine ligase (reversible) | 2 D-Alanine + ATP ⇌ ADP + D-Alanyl-D-alanine + H+ + Phosphate | cytosol | 6.3.2.4 | WP_014415913.1 | -
UDP-N-acetylmuramoyl-L-alanyl-D-glutamyl-meso-2,6-diaminopimeloyl-D-alanyl-D-alanine synthetase | D-Alanyl-D-alanine + ATP + UDP-N-acetylmuramoyl-L-alanyl-D-gamma-glutamyl-meso-2,6-diaminopimelate → ADP + H+ + Phosphate + UDP-N-acetylmuramoyl-L-alanyl-D-glutamyl-meso-2,6-diaminopimeloyl-D-alanyl-D-alanine | cytosol | 6.3.2.10 | - | -
Phospho-N-acetylmuramoyl-pentapeptide-transferase (meso-2,6-diaminopimelate) | Undecaprenyl phosphate + UDP-N-acetylmuramoyl-L-alanyl-D-glutamyl-meso-2,6-diaminopimeloyl-D-alanyl-D-alanine → Undecaprenyl-diphospho-N-acetylmuramoyl-L-alanyl-D-glutamyl-meso-2,6-diaminopimeloyl-D-alanyl-D-alanine + UMP | cytosol | 2.7.8.13 | WP_041795668.1 | -
UDP-N-acetylglucosamine-N-acetylmuramyl-(pentapeptide)pyrophosphoryl-undecaprenol N-acetylglucosamine transferase | UDP-N-acetyl-D-glucosamine + Undecaprenyl-diphospho-N-acetylmuramoyl-L-alanyl-D-glutamyl-meso-2,6-diaminopimeloyl-D-alanyl-D-alanine → H+ + Undecaprenyl-diphospho-N-acetylmuramoyl-(N-acetylglucosamine)-L-ala-D-glu-meso-2,6-diaminopimeloyl-D-ala-D-ala + UDP | cytosol | 2.4.1.227 | WP_014415916.1 | -
Ethanolamine ammonia-lyase | Ethanolamine → Acetaldehyde + Ammonium | cytosol | 4.3.1.7 | WP_014415465.1 and WP_081581603.1 | -
Fatty-acid-CoA ligase (decanoate transport via vectoral Co-A coupling) | ATP [cytosol] + Coenzyme A [cytosol] + Decanoate (n-C10:0) [periplasm] + H+ [periplasm] → AMP [cytosol] + Decanoyl-CoA (n-C10:0CoA) [cytosol] + H+ [cytosol] + Diphosphate [cytosol] | several | - | WP_014413644.1 or WP_014415101.1 or WP_041793622.1 | -
Fatty-acid-CoA ligase (dodecanoate transport via vectoral Co-A coupling) | ATP [cytosol] + Coenzyme A [cytosol] + Dodecanoate (n-C12:0) [periplasm] + H+ [periplasm] → AMP [cytosol] + Dodecanoyl-CoA (n-C12:0CoA) [cytosol] + H+ [cytosol] + Diphosphate [cytosol] | several | - | WP_014413644.1 or WP_014415101.1 or WP_041793622.1 | -
Fatty-acid-CoA ligase (tetradecanoate transport via vectoral Co-A coupling) | ATP [cytosol] + Coenzyme A [cytosol] + H+ [periplasm] + Tetradecanoate (n-C14:0) [periplasm] → AMP [cytosol] + H+ [cytosol] + Diphosphate [cytosol] + Tetradecanoyl-CoA (n-C14:0CoA) [cytosol] | several | - | WP_014413644.1 or WP_014415101.1 or WP_041793622.1 | -
Fatty-acid-CoA thioesterase (tetradecanoate) | H2O + Tetradecanoyl-CoA (n-C14:0CoA) → Coenzyme A + H+ + Tetradecanoate (n-C14:0) | cytosol | 3.1.2.2 | WP_014415263.1 | -
Fatty-acid-CoA ligase (tetradecenoate transport via vectoral Co-A coupling) | ATP [cytosol] + Coenzyme A [cytosol] + H+ [periplasm] + Tetradecenoate (n-C14:1) [periplasm] → AMP [cytosol] + H+ [cytosol] + Diphosphate [cytosol] + Tetradecenoyl-CoA (n-C14:1CoA) [cytosol] | several | - | WP_014413644.1 or WP_041793622.1 | -
Fatty-acid-CoA ligase (hexadecanoate transport via vectoral Co-A coupling) | ATP [cytosol] + Coenzyme A [cytosol] + H+ [periplasm] + Hexadecanoate (n-C16:0) [periplasm] → AMP [cytosol] + H+ [cytosol] + Palmitoyl-CoA (n-C16:0CoA) [cytosol] + Diphosphate [cytosol] | several | - | WP_014413644.1 or WP_014415101.1 or WP_041793622.1 | -
Fatty-acid-CoA thioesterase (hexadecanoate) | H2O + Palmitoyl-CoA (n-C16:0CoA) → Coenzyme A + H+ + Hexadecanoate (n-C16:0) | cytosol | 3.1.2.22 | WP_014415263.1 | -
Fatty-acid-CoA ligase (hexadecenoate transport via vectoral Co-A coupling) | ATP [cytosol] + Coenzyme A [cytosol] + H+ [periplasm] + Hexadecenoate (n-C16:1) [periplasm] → AMP [cytosol] + H+ [cytosol] + Hexadecenoyl-CoA (n-C16:1CoA) [cytosol] + Diphosphate [cytosol] | several | - | WP_014413644.1 or WP_041793622.1 | -
Fatty-acid-CoA thioesterase (hexadecenoate) | H2O + Hexadecenoyl-CoA (n-C16:1CoA) → Coenzyme A + H+ + Hexadecenoate (n-C16:1) | cytosol | - | WP_014415263.1 | -
Fatty-acid-CoA ligase (octadecanoate transport via vectoral Co-A coupling) | ATP [cytosol] + Coenzyme A [cytosol] + H+ [periplasm] + Octadecanoate (n-C18:0) [periplasm] → AMP [cytosol] + H+ [cytosol] + Diphosphate [cytosol] + Stearoyl-CoA (n-C18:0CoA) [cytosol] | several | - | WP_014413644.1 or WP_041793622.1 | -
Fatty-acid-CoA ligase (octadecenoate transport via vectoral Co-A coupling) | ATP [cytosol] + Coenzyme A [cytosol] + H+ [periplasm] + Octadecenoate (n-C18:1) [periplasm] → AMP [cytosol] + H+ [cytosol] + Octadecenoyl-CoA (n-C18:1CoA) [cytosol] + Diphosphate [cytosol] | several | - | WP_014413644.1 or WP_041793622.1 | -
Fatty-acid-CoA ligase (hexanoate transport via vectoral Co-A coupling) | ATP [cytosol] + Coenzyme A [cytosol] + H+ [periplasm] + Hexanoate (n-C6:0) [periplasm] → AMP [cytosol] + H+ [cytosol] + Hexanoyl-CoA (n-C6:0CoA) [cytosol] + Diphosphate [cytosol] | several | - | WP_014413644.1 or WP_014415101.1 or WP_041793622.1 | -
Fatty-acid-CoA ligase (octanoate transport via vectoral Co-A coupling) | ATP [cytosol] + Coenzyme A [cytosol] + H+ [periplasm] + Octanoate (n-C8:0) [periplasm] → AMP [cytosol] + H+ [cytosol] + Octanoyl-CoA (n-C8:0CoA) [cytosol] + Diphosphate [cytosol] | several | - | WP_014413644.1 or WP_014415101.1 or WP_041793622.1 | -
Glucosamine-1-phosphate N-acetyltransferase | Acetyl-CoA + D-Glucosamine 1-phosphate → N-Acetyl-D-glucosamine 1-phosphate + Coenzyme A + H+ | cytosol | 2.3.1.157 | WP_041793667.1 | -
UDP-N-acetylglucosamine diphosphorylase | N-Acetyl-D-glucosamine 1-phosphate + H+ + UTP → Diphosphate + UDP-N-acetyl-D-glucosamine | cytosol | 2.7.7.23 | WP_041793667.1 | -
UDP-N-acetylglucosamine 1-carboxyvinyltransferase | Phosphoenolpyruvate + UDP-N-acetyl-D-glucosamine → Phosphate + UDP-N-acetyl-3-O-(1-carboxyvinyl)-D-glucosamine | cytosol | 2.5.1.7 | WP_014414104.1 | -
UDP-N-acetylenolpyruvoylglucosamine reductase | H+ + Nicotinamide adenine dinucleotide phosphate - reduced + UDP-N-acetyl-3-O-(1-carboxyvinyl)-D-glucosamine → Nicotinamide adenine dinucleotide phosphate + UDP-N-acetylmuramate | cytosol | 1.3.1.98 | WP_014415914.1 | -
UDP-N-acetylmuramoyl-L-alanine synthetase | L-Alanine + ATP + UDP-N-acetylmuramate → ADP + H+ + Phosphate + UDP-N-acetylmuramoyl-L-alanine | cytosol | 6.3.2.8 | WP_051013913.1 | -
UDP-N-acetylmuramoyl-L-alanyl-D-glutamate synthetase | ATP + D-Glutamate + UDP-N-acetylmuramoyl-L-alanine → ADP + H+ + Phosphate + UDP-N-acetylmuramoyl-L-alanyl-D-glutamate | cytosol | 6.3.2.9 | WP_014415918.1 | -
UDP-N-acetylmuramoyl-L-alanyl-D-glutamyl-meso-2,6-diaminopimelate synthetase | Meso-2,6-Diaminoheptanedioate + ATP + UDP-N-acetylmuramoyl-L-alanyl-D-glutamate → ADP + H+ + Phosphate + UDP-N-acetylmuramoyl-L-alanyl-D-gamma-glutamyl-meso-2,6-diaminopimelate | cytosol | 6.3.2.13 | WP_081581800.1 | -
Alpha-D-glucose cytidylyltransferase | CTP + D-Glucose 1-phosphate + H+ ⇌ Diphosphate + CDP-glucose | cytosol | 2.7.7.33 | WP_041794658.1 | -
CDP glucose 4 6 dehydratase | CDP-glucose → H2O + CDP-4-dehydro-6-deoxy-D-glucose | cytosol | 4.2.1.45 | - | -
CDP 4 dehydro 6 deoxyglucose reductase | H+ + Nicotinamide adenine dinucleotide - reduced + CDP-4-dehydro-6-deoxy-D-glucose → H2O + Nicotinamide adenine dinucleotide + CDP-4-dehydro-3-6-dideoxy-D-glucose | cytosol | - | - | -
CDP abequose synthase | H+ + Nicotinamide adenine dinucleotide - reduced + CDP-4-dehydro-3-6-dideoxy-D-glucose → Nicotinamide adenine dinucleotide + CDP-abequose | cytosol | - | - | -
Glucose-1-phosphate thymidylyltransferase | DTTP + D-Glucose 1-phosphate + H+ → DTDPglucose + Diphosphate | cytosol | 2.7.7.24 | WP_041794658.1 or WP_041795448.1 | -
DTDPglucose 4,6-dehydratase | DTDPglucose → DTDP-4-dehydro-6-deoxy-D-glucose + H2O | cytosol | 4.2.1.46 | WP_041794657.1 or WP_051013520.1 or WP_081581798.1 | -
DTDP-4-dehydrorhamnose 3,5-epimerase | DTDP-4-dehydro-6-deoxy-D-glucose → DTDP-4-dehydro-6-deoxy-L-mannose | cytosol | 5.1.3.13 | WP_014414441.1 or WP_014415705.1 | -
DTDP-4-dehydrorhamnose reductase | DTDP-4-dehydro-6-deoxy-L-mannose + H+ + Nicotinamide adenine dinucleotide phosphate - reduced → DTDP-L-rhamnose + Nicotinamide adenine dinucleotide phosphate | cytosol | 1.1.1.133 | WP_051013519.1 | -
UTP-glucose-1-phosphate uridylyltransferase (irreversible) | D-Glucose 1-phosphate + H+ + UTP → Diphosphate + UDPglucose | cytosol | 2.7.7.9 | WP_041794180.1 | -
UDPglucose 6-dehydrogenase | H2O + 2 Nicotinamide adenine dinucleotide + UDPglucose → 3 H+ + 2 Nicotinamide adenine dinucleotide - reduced + UDP-D-glucuronate | cytosol | 1.1.1.22 | WP_014414081.1 | -
Glutamine-fructose-6-phosphate transaminase | D-Fructose 6-phosphate + L-Glutamine → D-Glucosamine 6-phosphate + L-Glutamate | cytosol | 2.6.1.16 | WP_014415437.1 or WP_041794939.1 | -
Phosphoglucosamine mutase | D-Glucosamine 1-phosphate ⇌ D-Glucosamine 6-phosphate | cytosol | 5.4.2.10 | WP_014416365.1 | -
Murein D,D-carboxypeptidase (murein5px4p) (periplasm) | H2O + Two disacharide linked murein units, pentapeptide crosslinked tetrapeptide (A2pm->D-ala) (middle of chain) → D-Alanine + Two disacharide linked murein units, tetrapeptide corsslinked tetrapeptide (A2pm->D-ala) (middle of chain) | extracellular space | 3.4.16.4 | WP_014414806.1 | -
Murein D,D-carboxypeptidase (murein5px4px4p) (periplasm) | H2O + Three disacharide linked murein units (pentapeptide crosslinked tetrapeptide (A2pm->D-ala) tetrapeptide corsslinked tetrapeptide (A2pm->D-ala)) (middle of chain) → D-Alanine + Three disacharide linked murein units (tetrapeptide crosslinked tetrapeptide (A2pm->D-ala) & tetrapeptide corsslinked tetrapeptide (A2pm->D-ala)) (middle of chain) | extracellular space | 3.4.16.4 | WP_014414806.1 | -
Murein D,D-carboxypeptidase (murein5p5p) (periplasm) | H2O + Two linked disacharide pentapeptide murein units (uncrosslinked, middle of chain) → D-Alanine + Two linked disacharide pentapeptide and tetrapeptide murein units (uncrosslinked, middle of chain) | extracellular space | 3.4.16.4 | WP_014414806.1 | -
Murein D,D-carboxypeptidase (murein5p4p) (periplasm) | H2O + Two linked disacharide pentapeptide and tetrapeptide murein units (uncrosslinked, middle of chain) → D-Alanine + Two linked disacharide tetrapeptide murein units (uncrosslinked, middle of chain) | extracellular space | 3.4.16.4 | WP_014414806.1 | -
Murein D,D-carboxypeptidase (murein5p3p) (periplasm) | H2O + Two linked disacharide pentapeptide and tripeptide murein units (uncrosslinked, middle of chain) → D-Alanine + Two linked disacharide tetrapeptide and tripeptide murein units (uncrosslinked, middle of chain) | extracellular space | 3.4.16.4 | WP_014414806.1 | -
Myo-inositol 1-phosphatase | H2O + 1D-myo-Inositol 1-phosphate → Myo-Inositol + Phosphate | cytosol | 3.1.3.25 | WP_014414477.1 or WP_014414771.1 or WP_014415386.1 | -
O-antigen Acetyl-Transferase | Acetyl-CoA + Undecaprenyl diphosphate galactose-rhamnose-mannose-abequose → Coenzyme A + Undecaprenyl diphosphate galactose-rhamnose-mannose-abequose-acetyl | cytosol | - | - | -
Undecaprenyl-diphosphatase | H2O + Undecaprenyl diphosphate → H+ + Phosphate + Undecaprenyl phosphate | cytosol | - | WP_014413735.1 or WP_041797112.1 | -
Undecaprenyl phosphate 4-amino-4-deoxy L-arabinose synthase | Undecaprenyl phosphate + Uridine 5''-diphospho-{beta}-4-deoxy-4-amino-L-arabinose → Undecaprenyl phosphate-4-amino-4-deoxy-L-arabinose + UDP | cytosol | - | WP_014416411.1 | -
Undecaprenyl-diphosphatase (periplasm) | H2O + Undecaprenyl diphosphate → H+ + Phosphate + Undecaprenyl phosphate | extracellular space | - | WP_014413735.1 | -

Genes: WP_014413421.1, WP_014414633.1, WP_014414755.1, WP_041795510.1, WP_014414170.1, WP_014414376.1, WP_041795777.1, WP_014415913.1, WP_014413486.1, WP_041793617.1, WP_014415465.1, WP_081581603.1, WP_014415263.1, WP_014413644.1, WP_014415101.1, WP_041793622.1, WP_041793667.1, WP_041794658.1, WP_041795448.1, WP_041794180.1, WP_014415437.1, WP_041794939.1, WP_014414806.1, WP_014414477.1, WP_014414771.1, WP_014415386.1, WP_041795668.1, WP_014416365.1, WP_014414441.1, WP_014415705.1, WP_051013519.1, WP_041794657.1, WP_051013520.1, WP_081581798.1, WP_081581800.1, WP_014414104.1, WP_014415916.1, WP_014415918.1, WP_051013913.1, WP_014415914.1, WP_014413735.1, WP_041797112.1, WP_014414081.1, WP_014416411.1